Valine, leucine and isoleucine degradation - Geobacillus stearothermophilus
KEGG pathway gse00280
Organism: Geobacillus stearothermophilus (Prokaryotes > Bacteria > Bacilli > Geobacillus)
Genes are placed on KEGG's reference pathway by orthology. The organism may not use every step.
Class: Metabolism > Amino acid metabolism

[Leucine degradation, leucine => acetoacetate + acetyl-CoA (module M00036, partly present)]
1) L-Leucine <=> 4-Methyl-2-oxopentanoate. L-Leucine + 2-Oxoglutarate <=> 4-Methyl-2-oxopentanoate + L-Glutamate (R01090, EC 2.6.1.42). Catalysed by branched-chain amino acid aminotransferase: GT50_04775.
2) 4-Methyl-2-oxopentanoate + Enzyme N6-(lipoyl)lysine => [Dihydrolipoyllysine-residue (2-methylpropanoyl)transferase] S-(3-methylbutanoyl)dihydrolipoyllysine. 4-Methyl-2-oxopentanoate + Thiamin diphosphate <=> 3-Methyl-1-hydroxybutyl-ThPP + CO2 (R07601, EC 1.2.4.4). Catalysed by 2-oxoisovalerate dehydrogenase E1 component subunit alpha: GT50_15025; 2-oxoisovalerate dehydrogenase E1 component subunit beta: GT50_15030. Then: 3-Methyl-1-hydroxybutyl-ThPP + Enzyme N6-(lipoyl)lysine <=> [Dihydrolipoyllysine-residue (2-methylpropanoyl)transferase] S-(3-methylbutanoyl)dihydrolipoyllysine + Thiamin diphosphate (R07602, EC 1.2.4.4). Catalysed by 2-oxoisovalerate dehydrogenase E1 component subunit alpha: GT50_15025; 2-oxoisovalerate dehydrogenase E1 component subunit beta: GT50_15030.
3) [Dihydrolipoyllysine-residue (2-methylpropanoyl)transferase] S-(3-methylbutanoyl)dihydrolipoyllysine => 3-Methylbutanoyl-CoA + Enzyme N6-(dihydrolipoyl)lysine. 3-Methylbutanoyl-CoA + Enzyme N6-(dihydrolipoyl)lysine <=> CoA + [Dihydrolipoyllysine-residue (2-methylpropanoyl)transferase] S-(3-methylbutanoyl)dihydrolipoyllysine (R04097, EC 2.3.1.168). Catalysed by 2-oxoisovalerate dehydrogenase E2 component (dihydrolipoyl transacylase): GT50_15035.
4) Enzyme N6-(dihydrolipoyl)lysine => Enzyme N6-(lipoyl)lysine. Enzyme N6-(dihydrolipoyl)lysine + NAD+ <=> Enzyme N6-(lipoyl)lysine + NADH + H+ (R07618, EC 1.8.1.4). Catalysed by dihydrolipoyl dehydrogenase: GT50_15020, GT50_03330.
5) From the product of step 3: 3-Methylbutanoyl-CoA => 3-Methylcrotonyl-CoA. 3-Methylbutanoyl-CoA + FAD <=> 3-Methylcrotonyl-CoA + FADH2 (R04095, EC 1.3.8.7). Catalysed by acyl-CoA dehydrogenase: GT50_05400, GT50_03505, GT50_01910, GT50_17460.
6) 3-Methylcrotonyl-CoA => 3-Methylglutaconyl-CoA. Reaction R04138. No gene is listed for this step.
7) 3-Methylglutaconyl-CoA <=> (S)-3-Hydroxy-3-methylglutaryl-CoA. Reaction R02085. No gene is listed for this step.
8) (S)-3-Hydroxy-3-methylglutaryl-CoA => Acetoacetate. Reaction R01360. No gene is listed for this step.

[Propanoyl-CoA metabolism, propanoyl-CoA => succinyl-CoA (module M00741, partly present)]
1) Propanoyl-CoA => (S)-Methylmalonyl-CoA. ATP + Propanoyl-CoA + HCO3- <=> ADP + Orthophosphate + (S)-Methylmalonyl-CoA (R01859, EC 6.4.1.3). Catalysed by propionyl-CoA carboxylase beta subunit: GT50_15240.
2) (S)-Methylmalonyl-CoA <=> (R)-Methylmalonyl-CoA. (R)-Methylmalonyl-CoA <=> (S)-Methylmalonyl-CoA (R02765, EC 5.1.99.1). Catalysed by methylmalonyl-CoA/ethylmalonyl-CoA epimerase: GT50_15235.
3) (R)-Methylmalonyl-CoA <=> Succinyl-CoA (R00833, EC 5.4.99.2). Catalysed by methylmalonyl-CoA mutase: GT50_15075, GT50_15080.

[Further reactions]
* L-Leucine <=> 4-Methyl-2-oxopentanoate. L-Leucine + H2O + NAD+ <=> 4-Methyl-2-oxopentanoate + Ammonia + NADH + H+ (R01088, EC 1.4.1.9). Catalysed by leucine dehydrogenase: GT50_15010.
* 3-Methyl-2-oxobutanoic acid + Thiamin diphosphate => 2-Methyl-1-hydroxypropyl-ThPP. 3-Methyl-2-oxobutanoic acid + Thiamin diphosphate <=> 2-Methyl-1-hydroxypropyl-ThPP + CO2 (R07599, EC 1.2.4.4). Catalysed by 2-oxoisovalerate dehydrogenase E1 component subunit alpha: GT50_15025; 2-oxoisovalerate dehydrogenase E1 component subunit beta: GT50_15030.
* 2-Methyl-1-hydroxypropyl-ThPP + Enzyme N6-(lipoyl)lysine <=> [Dihydrolipoyllysine-residue (2-methylpropanoyl)transferase] S-(2-methylpropanoyl)dihydrolipoyllysine + Thiamin diphosphate (R07600, EC 1.2.4.4). Catalysed by 2-oxoisovalerate dehydrogenase E1 component subunit alpha: GT50_15025; 2-oxoisovalerate dehydrogenase E1 component subunit beta: GT50_15030.
* (S)-3-Methyl-2-oxopentanoic acid + Thiamin diphosphate => 2-Methyl-1-hydroxybutyl-ThPP. (S)-3-Methyl-2-oxopentanoic acid + Thiamin diphosphate <=> 2-Methyl-1-hydroxybutyl-ThPP + CO2 (R07603, EC 1.2.4.4). Catalysed by 2-oxoisovalerate dehydrogenase E1 component subunit alpha: GT50_15025; 2-oxoisovalerate dehydrogenase E1 component subunit beta: GT50_15030.
* Enzyme N6-(lipoyl)lysine + 2-Methyl-1-hydroxybutyl-ThPP => [Dihydrolipoyllysine-residue (2-methylpropanoyl)transferase] S-(2-methylbutanoyl)dihydrolipoyllysine + Thiamin diphosphate. 2-Methyl-1-hydroxybutyl-ThPP + Enzyme N6-(lipoyl)lysine <=> [Dihydrolipoyllysine-residue (2-methylpropanoyl)transferase] S-(2-methylbutanoyl)dihydrolipoyllysine + Thiamin diphosphate (R07604, EC 1.2.4.4). Catalysed by 2-oxoisovalerate dehydrogenase E1 component subunit alpha: GT50_15025; 2-oxoisovalerate dehydrogenase E1 component subunit beta: GT50_15030.
* [Dihydrolipoyllysine-residue (2-methylpropanoyl)transferase] S-(2-methylbutanoyl)dihydrolipoyllysine => (S)-2-Methylbutanoyl-CoA + Enzyme N6-(dihydrolipoyl)lysine. (S)-2-Methylbutanoyl-CoA + Enzyme N6-(dihydrolipoyl)lysine <=> CoA + [Dihydrolipoyllysine-residue (2-methylpropanoyl)transferase] S-(2-methylbutanoyl)dihydrolipoyllysine (R03174, EC 2.3.1.168). Catalysed by 2-oxoisovalerate dehydrogenase E2 component (dihydrolipoyl transacylase): GT50_15035.
* (S)-2-Methylbutanoyl-CoA => 2-Methylbut-2-enoyl-CoA. (S)-2-Methylbutanoyl-CoA + Acceptor <=> 2-Methylbut-2-enoyl-CoA + Reduced acceptor (R03172, EC 1.3.8.1, 1.3.8.7). Catalysed by butyryl-CoA dehydrogenase: GT50_08715; acyl-CoA dehydrogenase: GT50_05400, GT50_03505, GT50_01910, GT50_17460.
* 2-Methylacetoacetyl-CoA => Propanoyl-CoA + Acetyl-CoA. Propanoyl-CoA + Acetyl-CoA <=> CoA + 2-Methylacetoacetyl-CoA (R00927, EC 2.3.1.16). Catalysed by acetyl-CoA acyltransferase: GT50_05385, GT50_06735, GT50_01890.
* Acetyl-CoA <=> Acetoacetyl-CoA. 2 Acetyl-CoA <=> CoA + Acetoacetyl-CoA (R00238, EC 2.3.1.16, 2.3.1.9). Catalysed by acetyl-CoA C-acetyltransferase: GT50_17480, GT50_08730; acetyl-CoA acyltransferase: GT50_05385, GT50_06735, GT50_01890.
* [Dihydrolipoyllysine-residue (2-methylpropanoyl)transferase] S-(2-methylpropanoyl)dihydrolipoyllysine => 2-Methylpropanoyl-CoA + Enzyme N6-(dihydrolipoyl)lysine. 2-Methylpropanoyl-CoA + Enzyme N6-(dihydrolipoyl)lysine <=> CoA + [Dihydrolipoyllysine-residue (2-methylpropanoyl)transferase] S-(2-methylpropanoyl)dihydrolipoyllysine (R02662, EC 2.3.1.168). Catalysed by 2-oxoisovalerate dehydrogenase E2 component (dihydrolipoyl transacylase): GT50_15035.
* 2-Methylpropanoyl-CoA => 2-Methylprop-2-enoyl-CoA. 2-Methylpropanoyl-CoA + Acceptor <=> 2-Methylprop-2-enoyl-CoA + Reduced acceptor (R02661, EC 1.3.8.1, 1.3.8.7). Catalysed by butyryl-CoA dehydrogenase: GT50_08715; acyl-CoA dehydrogenase: GT50_05400, GT50_03505, GT50_01910, GT50_17460.
* (S)-3-Hydroxyisobutyrate <=> (S)-Methylmalonate semialdehyde. (S)-3-Hydroxyisobutyrate + NAD+ <=> (S)-Methylmalonate semialdehyde + NADH + H+ (R05066, EC 1.1.1.31). Catalysed by 3-hydroxyisobutyrate dehydrogenase: GT50_03510, GT50_00115.
* (S)-Methylmalonate semialdehyde => Methylmalonate. (S)-Methylmalonate semialdehyde + NAD+ + H2O <=> Methylmalonate + NADH + H+ (R03869, EC 1.2.1.3). Catalysed by aldehyde dehydrogenase (NAD+): GT50_10455.
* Acetoacetate => Acetoacetyl-CoA. ATP + Acetoacetate + CoA <=> AMP + Diphosphate + Acetoacetyl-CoA (R01357, EC 6.2.1.16). Catalysed by acetoacetyl-CoA synthetase: GT50_00670.
* L-Valine <=> 3-Methyl-2-oxobutanoic acid. L-Valine + 2-Oxoglutarate <=> 3-Methyl-2-oxobutanoic acid + L-Glutamate (R01214, EC 2.6.1.42). Catalysed by branched-chain amino acid aminotransferase: GT50_04775.
* L-Valine <=> 3-Methyl-2-oxobutanoic acid. L-Valine + H2O + NAD+ <=> 3-Methyl-2-oxobutanoic acid + Ammonia + NADH + H+ (R01434, EC 1.4.1.9). Catalysed by leucine dehydrogenase: GT50_15010.
* 2-Methyl-3-oxopropanoate => Propanoyl-CoA. 2-Methyl-3-oxopropanoate + CoA + NAD+ <=> Propanoyl-CoA + CO2 + NADH + H+ (R00922, EC 1.2.1.27). Catalysed by malonate-semialdehyde dehydrogenase (acetylating) / methylmalonate-semialdehyde dehydrogenase: GT50_00935, GT50_18740.
* L-Isoleucine <=> (S)-3-Methyl-2-oxopentanoic acid. L-Isoleucine + 2-Oxoglutarate <=> (S)-3-Methyl-2-oxopentanoic acid + L-Glutamate (R02199, EC 2.6.1.42). Catalysed by branched-chain amino acid aminotransferase: GT50_04775.
